Pathway: Lysine degradation - Aliivibrio fischeri MJ11
KEGG pathway vfm00310
Organism: Aliivibrio fischeri MJ11 (Prokaryotes > Bacteria > other Gammaproteobacteria > Aliivibrio)
Derived from the reference map by orthology, which does not show that the pathway is active here.
Class: Metabolism > Amino acid metabolism

Reactions:
* Crotonoyl-CoA => (S)-3-Hydroxybutanoyl-CoA. (S)-3-Hydroxybutanoyl-CoA <=> Crotonoyl-CoA + H2O (R03026, EC 4.2.1.17). Catalysed by 3-hydroxyacyl-CoA dehydrogenase / enoyl-CoA hydratase / 3-hydroxybutyryl-CoA epimerase: fadJ (VFMJ11_1943); 3-hydroxyacyl-CoA dehydrogenase / enoyl-CoA hydratase / 3-hydroxybutyryl-CoA epimerase / enoyl-CoA isomerase: fadB (VFMJ11_0024).
* (S)-3-Hydroxybutanoyl-CoA <=> Acetoacetyl-CoA. (S)-3-Hydroxybutanoyl-CoA + NAD+ <=> Acetoacetyl-CoA + NADH + H+ (R01975, EC 1.1.1.35). Catalysed by 3-hydroxyacyl-CoA dehydrogenase / enoyl-CoA hydratase / 3-hydroxybutyryl-CoA epimerase: fadJ; 3-hydroxyacyl-CoA dehydrogenase / enoyl-CoA hydratase / 3-hydroxybutyryl-CoA epimerase / enoyl-CoA isomerase: fadB.
* L-Lysine <=> D-Lysine (R00460, EC 5.1.1.10). Catalysed by amino-acid racemase: alr_1 (VFMJ11_0754).
* (R)-2-Hydroxyglutarate <=> 2-Oxoglutarate (R13036, EC 1.1.-.-). Catalysed by (R)-2-hydroxyglutarate dehydrogenase: VFMJ11_1619.
* [Dihydrolipoyllysine-residue succinyltransferase] S-glutaryldihydrolipoyllysine => Glutaryl-CoA. Glutaryl-CoA + Enzyme N6-(dihydrolipoyl)lysine <=> CoA + [Dihydrolipoyllysine-residue succinyltransferase] S-glutaryldihydrolipoyllysine (R02571, EC 2.3.1.61). Catalysed by 2-oxoglutarate dehydrogenase E2 component (dihydrolipoamide succinyltransferase): sucB (VFMJ11_0862).
* Enzyme N6-(dihydrolipoyl)lysine => Enzyme N6-(lipoyl)lysine. Enzyme N6-(dihydrolipoyl)lysine + NAD+ <=> Enzyme N6-(lipoyl)lysine + NADH + H+ (R07618, EC 1.8.1.4). Catalysed by dihydrolipoyl dehydrogenase: lpdA (VFMJ11_2292), VFMJ11_2413.
* L-Lysine => Cadaverine. L-Lysine <=> Cadaverine + CO2 (R00462, EC 4.1.1.18). Catalysed by lysine decarboxylase: VFMJ11_2162.
